Peptidoglycan biosynthesis in Adlercreutzia hattorii

Class: Cell wall biogenesis. Proteins placed by automatic annotation (unreviewed entries).

Member: D-alanine--D-alanine ligase (EC 6.3.2.4). Genes: ddl (ADCFC_00140, A0A6F8SHD1), ddlA (ADCFC_21390, A0A6F8SNJ0)
  2 D-alanine + ATP = D-alanyl-D-alanine + ADP + phosphate + H(+) [RHEA:11224]
Member: UDP-N-acetylmuramate dehydrogenase (EC 1.3.1.98). Genes: murB (ADCFC_08280, A0A6F8SL22), murB (ADCFC_21550, A0A6F8SMX9)
  UDP-N-acetyl-alpha-D-muramate + NADP(+) = UDP-N-acetyl-3-O-(1-carboxyvinyl)-alpha-D-glucosamine + NADPH + H(+) [RHEA:12248]
Member: glutamate racemase (EC 5.1.1.3). Genes: murI (ADCFC_09120, A0A6F8SKQ7)
  L-glutamate = D-glutamate [RHEA:12813]
Member: UDP-N-acetylmuramoyl-L-alanine--D-glutamate ligase (EC 6.3.2.9). Genes: murD (ADCFC_08240, A0A6F8SLF5)
  UDP-N-acetyl-alpha-D-muramoyl-L-alanine + D-glutamate + ATP = UDP-N-acetyl-alpha-D-muramoyl-L-alanyl-D-glutamate + ADP + phosphate + H(+) [RHEA:16429]
Member: UDP-N-acetylglucosamine 1-carboxyvinyltransferase (EC 2.5.1.7). Genes: murA (ADCFC_09370, A0A6F8SJS0)
  phosphoenolpyruvate + UDP-N-acetyl-alpha-D-glucosamine = UDP-N-acetyl-3-O-(1-carboxyvinyl)-alpha-D-glucosamine + phosphate [RHEA:18681]
Member: UDP-N-acetylmuramate--L-alanine ligase (EC 6.3.2.8). Genes: murC (ADCFC_08270, A0A6F8SJD2)
  UDP-N-acetyl-alpha-D-muramate + L-alanine + ATP = UDP-N-acetyl-alpha-D-muramoyl-L-alanine + ADP + phosphate + H(+) [RHEA:23372]
Member: UDP-N-acetylmuramoyl-L-alanyl-D-glutamate--2,6-diaminopimelate ligase (EC 6.3.2.13). Genes: murE (ADCFC_08210, A0A6F8SJI1)
  UDP-N-acetyl-alpha-D-muramoyl-L-alanyl-D-glutamate + meso-2,6-diaminopimelate + ATP = UDP-N-acetyl-alpha-D-muramoyl-L-alanyl-gamma-D-glutamyl-meso-2,6-diaminopimelate + ADP + phosphate + H(+) [RHEA:23676]
Member: UDP-N-acetylmuramoyl-tripeptide--D-alanyl-D-alanine ligase (EC 6.3.2.10). Genes: murF (ADCFC_08220, A0A6F8SKI0)
  D-alanyl-D-alanine + UDP-N-acetyl-alpha-D-muramoyl-L-alanyl-gamma-D-glutamyl-meso-2,6-diaminopimelate + ATP = UDP-N-acetyl-alpha-D-muramoyl-L-alanyl-gamma-D-glutamyl-meso-2,6-diaminopimeloyl-D-alanyl-D-alanine + ADP + phosphate + H(+) [RHEA:28374]
Member: phospho-N-acetylmuramoyl-pentapeptide-transferase (EC 2.7.8.13). Genes: mraY (ADCFC_08230, A0A6F8SJR7)
  UDP-N-acetyl-alpha-D-muramoyl-L-alanyl-gamma-D-glutamyl-meso-2,6-diaminopimeloyl-D-alanyl-D-alanine + di-trans,octa-cis-undecaprenyl phosphate = di-trans,octa-cis-undecaprenyl diphospho-N-acetyl-alpha-D-muramoyl-L-alanyl-D-glutamyl-meso-2,6-diaminopimeloyl-D-alanyl-D-alanine + UMP [RHEA:28386]
Member: undecaprenyldiphospho-muramoylpentapeptide beta-N-acetylglucosaminyltransferase (EC 2.4.1.227). Genes: murG (ADCFC_08260, A0A6F8SJ70)
  di-trans,octa-cis-undecaprenyl diphospho-N-acetyl-alpha-D-muramoyl-L-alanyl-D-glutamyl-meso-2,6-diaminopimeloyl-D-alanyl-D-alanine + UDP-N-acetyl-alpha-D-glucosamine = di-trans,octa-cis-undecaprenyl diphospho-[N-acetyl-alpha-D-glucosaminyl-(1->4)]-N-acetyl-alpha-D-muramoyl-L-alanyl-D-glutamyl-meso-2,6-diaminopimeloyl-D-alanyl-D-alanine + UDP + H(+) [RHEA:31227]
Member: lipid II isoglutaminyl synthase (glutamine-hydrolyzing) (EC 6.3.5.13); glutaminase (EC 3.5.1.2). Genes: murT (ADCFC_22000, A0A6F8SNU4)
  beta-D-GlcNAc-(1->4)-Mur2Ac(oyl-L-Ala-gamma-D-Glu-L-Lys-D-Ala-D-Ala)-di-trans,octa-cis-undecaprenyl diphosphate + L-glutamine + ATP + H2O = beta-D-GlcNAc-(1->4)-Mur2Ac(oyl-L-Ala-D-isoglutaminyl-L-Lys-D-Ala-D-Ala)-di-trans,octa-cis-undecaprenyl diphosphate + L-glutamate + ADP + phosphate + H(+) [RHEA:57928]
  L-glutamine + H2O = L-glutamate + NH4(+) [RHEA:15889]
  beta-D-GlcNAc-(1->4)-Mur2Ac(oyl-L-Ala-gamma-D-Glu-L-Lys-D-Ala-D-Ala)-di-trans,octa-cis-undecaprenyl diphosphate + ATP = beta-D-GlcNAc-(1->4)-Mur2Ac(oyl-L-Ala-gamma-D-O-P-Glu-L-Lys-D-Ala-D-Ala)-di-trans,octa-cis-undecaprenyl diphosphate + ADP [RHEA:59488]
  beta-D-GlcNAc-(1->4)-Mur2Ac(oyl-L-Ala-gamma-D-O-P-Glu-L-Lys-D-Ala-D-Ala)-di-trans,octa-cis-undecaprenyl diphosphate + NH4(+) = beta-D-GlcNAc-(1->4)-Mur2Ac(oyl-L-Ala-D-isoglutaminyl-L-Lys-D-Ala-D-Ala)-di-trans,octa-cis-undecaprenyl diphosphate + phosphate + H(+) [RHEA:57932]
Other members. Genes: ADCFC_09110 (A0A6F8SJU7), ADCFC_15390 (A0A6F8SLM9)
